Protein biosynthesis > ribosome biogenesis > rRNA biosynthesis > post-transcriptional rRNA modification > methylation > C/D small nucleolar ribonucleoprotein (snoRNP) rRNA methylation complex > snoRNP scaffold component Nop58
Quercus lobata, MapMan bin assignment (PLAZA 5.0)

Identifier: 17.1.1.2.1.5.3
Parent bin: Protein biosynthesis > ribosome biogenesis > rRNA biosynthesis > post-transcriptional rRNA modification > methylation > C/D small nucleolar ribonucleoprotein (snoRNP) rRNA methylation complex

Genes assigned to this bin (1):
- LOC115981493 (probable nucleolar protein 5-1)
